Heme A biosynthesis in Caldovatus sediminis

Class: Porphyrin-containing compound metabolism. Proteins placed by automatic annotation (unreviewed entries).

Sub-pathway: heme A from heme O
Step 1 of 1: heme a synthase (EC 1.17.99.9). Genes: ctaA (GCM10010964_41650, A0A8J2ZFI3)
  Fe(II)-heme o + 2 A + H2O = Fe(II)-heme a + 2 AH2 [RHEA:63388]
